One subsystem of KBase model GCF_000191585.1, a genome-scale metabolic model of Methanobacterium lacus: 5 reactions and 4 genes.
The model file names no subsystems; reactions are grouped by the subsystem or pathway that their identifiers have in BiGG, VMH, KEGG or MetaCyc, so a group may be only a fragment of its pathway.

1. (S)-Lactate:ferricytochrome-c 2-oxidoreductase, EC 1.1.2.3
   2 Cytochrome c3+ + L-Lactate ⇌ Pyruvate + 2 H+ + 2 Cytochrome c2+  (cytosol)
   Genes: METBO_RS10435
   KEGG R00196

2. ATP:pyruvate,water phosphotransferase, EC 2.7.9.2
   H2O + ATP + Pyruvate → Phosphate + AMP + Phosphoenolpyruvate + 3 H+  (cytosol)
   Genes: ppsA [METBO_RS01940] and METBO_RS12700
   KEGG R00199

3. phosphate:oxaloacetate carboxy-lyase (adding phosphate;phosphoenolpyruvate-forming), EC 4.1.1.31
   H2O + CO2 + Phosphoenolpyruvate → Phosphate + Oxaloacetate + H+  (cytosol)
   KEGG R00345

4. Acetyl-CoA:formate C-acetyltransferase, EC 2.3.1.54
   CoA + Pyruvate → Acetyl-CoA + Formate  (cytosol)
   KEGG R00212

5. (R)-S-Lactoylglutathione hydrolase, EC 3.1.2.6
   H2O + (R)-S-Lactoylglutathione → GSH + H+ + D-Lactate  (cytosol)
   Genes: METBO_RS01235
   KEGG R01736

Genes: ppsA, METBO_RS12700, METBO_RS10435, METBO_RS01235

Subsystem: Pyruvate metabolism